Glycogen biosynthesis in Streptomyces formicae

Class: Glycan biosynthesis. Proteins placed by automatic annotation (unreviewed entries).

Member: glucose-1-phosphate adenylyltransferase (EC 2.7.7.27). Genes: glgC (KY5_7368, A0A291QLJ4)
  alpha-D-glucose 1-phosphate + ATP + H(+) = ADP-alpha-D-glucose + diphosphate [RHEA:12120]
Member: maltokinase (EC 2.7.1.175). Genes: KY5_5577c (A0A291QGM6)
  D-maltose + ATP = alpha-maltose 1-phosphate + ADP + H(+) [RHEA:31915]
Other members. Genes: glgB (KY5_5576c, A0A291QGH9)
